Organism: Pantherophis guttatus. Proteins placed by automatic annotation (unreviewed entries).

Sub-pathway: L-glutamate from L-proline
Step 2 of 2: L-glutamate gamma-semialdehyde dehydrogenase (EC 1.2.1.88). Genes: ALDH4A1 (A0A6P9C002)
  L-glutamate 5-semialdehyde + NAD(+) + H2O = L-glutamate + NADH + 2 H(+) [RHEA:30235]

Pathway: L-proline degradation into L-glutamate (amino-acid degradation) in Pantherophis guttatus.
